Organism: Micromonas commoda
Source: MapMan bin assignment (PLAZA 5.0)

NACK-PQR signalling pathway (3):
MCO15G393, MCO09G476, MCO09G158

Katanin ATP-dependent microtubule severing complex (1):
MCO07G143

MapMan bin: Cell cycle organisation > cytokinesis > phragmoplast disassembly
Identifier: 13.4.4
Parent bin: Cell cycle organisation > cytokinesis
Child terms with annotated genes: Cell cycle organisation > cytokinesis > phragmoplast disassembly > NACK-PQR signalling pathway (3); Cell cycle organisation > cytokinesis > phragmoplast disassembly > Katanin ATP-dependent microtubule severing complex (1)
